A KEGG organism pathway
Organism: Cucurbita moschata (crookneck pumpkin) (Eukaryotes > Plants > Eudicots > Cucumber family)
The steps and any description are KEGG's general ones. This genome's genes are matched to them by orthology.

[Interactions and regulation (reference wiring, genes placed by orthology)]
* 111457058 [PEX1] is linked to 111460749 [PEX6] (relation type not given).
* 111433715 [PEX7] is linked to 111431159 [PEX5] (relation type not given).

[Genes]
* 111444771: isocitrate dehydrogenase [K00031; EC 1.1.1.42]
* 111457689: isocitrate dehydrogenase [K00031; EC 1.1.1.42]
* 111463463: isocitrate dehydrogenase [K00031; EC 1.1.1.42]
* 111461442: xanthine dehydrogenase 1-like isoform X1 [K00106; EC 1.17.1.4, 1.17.3.2]
* 111430399: acyl-CoA oxidase [K00232; EC 1.3.3.6]
* 111435934: acyl-CoA oxidase [K00232; EC 1.3.3.6]
* 111441670: acyl-CoA oxidase [K00232; EC 1.3.3.6]
* 111451109: acyl-CoA oxidase [K00232; EC 1.3.3.6]
* 111459236: acyl-CoA oxidase [K00232; EC 1.3.3.6]
* 111442750: sarcosine oxidase / L-pipecolate oxidase [K00306; EC 1.5.3.1, 1.5.3.7]
* 111458811: phytanoyl-CoA hydroxylase [K00477; EC 1.14.11.18]
* 111435339: serine--glyoxylate aminotransferase [K00830; EC 2.6.1.44, 2.6.1.45, 2.6.1.51]
* 111448151: serine--glyoxylate aminotransferase-like [K00830; EC 2.6.1.44, 2.6.1.45, 2.6.1.51]
* 111461366: serine--glyoxylate aminotransferase-like [K00830; EC 2.6.1.44, 2.6.1.45, 2.6.1.51]
* 111447000: mevalonate kinase-like isoform X1 [K00869; EC 2.7.1.36]
* 111433988: malonyl-CoA decarboxylase, mitochondrial isoform X1 [K01578; EC 4.1.1.9]
* 111449124: hydroxymethylglutaryl-CoA lyase, mitochondrial isoform X1 [K01640; EC 4.1.3.4]
* 111435215: long chain acyl-CoA synthetase 8 isoform X1 [K01897; EC 6.2.1.3]
* 111435809: long chain acyl-CoA synthetase 4-like [K01897; EC 6.2.1.3]
* 111437522: long chain acyl-CoA synthetase 4-like [K01897; EC 6.2.1.3]
* 111441583: long chain acyl-CoA synthetase 1-like [K01897; EC 6.2.1.3]
* 111443244: long chain acyl-CoA synthetase 9, chloroplastic-like [K01897; EC 6.2.1.3]
* 111446296: long chain acyl-CoA synthetase 9, chloroplastic [K01897; EC 6.2.1.3]
* 111447121: long chain acyl-CoA synthetase 6, peroxisomal-like isoform X1 [K01897; EC 6.2.1.3]
* 111447265: long chain acyl-CoA synthetase 4-like [K01897; EC 6.2.1.3]
* 111449056: long chain acyl-CoA synthetase 2 [K01897; EC 6.2.1.3]
* 111452190: long chain acyl-CoA synthetase 1-like [K01897; EC 6.2.1.3]
* 111457762: long chain acyl-CoA synthetase 6, peroxisomal-like isoform X1 [K01897; EC 6.2.1.3]
* 111459367: long chain acyl-CoA synthetase 4-like [K01897; EC 6.2.1.3]
* 111460048: probable acyl-activating enzyme 16, chloroplastic isoform X1 [K01897; EC 6.2.1.3]
* 111443269: catalase [K03781; EC 1.11.1.6]
* 111446504: catalase [K03781; EC 1.11.1.6]
* 111450353: catalase [K03781; EC 1.11.1.6]
* 111454551: catalase [K03781; EC 1.11.1.6]
* 111447054: superoxide dismutase [Fe], chloroplastic isoform X1 [K04564; EC 1.15.1.1]
* 111432382: superoxide dismutase [Cu-Zn] 2-like isoform X1 [K04565; EC 1.15.1.1]
* 111450340: superoxide dismutase [Cu-Zn] 1-like isoform X1 [K04565; EC 1.15.1.1]
* 111461986: superoxide dismutase [Cu-Zn] isoform X1 [K04565; EC 1.15.1.1]
* 111452337: peroxisome biogenesis protein 2-like [K06664; EC 2.3.2.27, 2.3.2.36]
* 111457722: peroxisome biogenesis protein 2-like [K06664; EC 2.3.2.27, 2.3.2.36]
* 111432213: acetyl-CoA acyltransferase 1 [K07513; EC 2.3.1.16]
* 111437290: acetyl-CoA acyltransferase 1 [K07513; EC 2.3.1.16]
* 111460377: acetyl-CoA acyltransferase 1 [K07513; EC 2.3.1.16]
* 111463891: acetyl-CoA acyltransferase 1 [K07513; EC 2.3.1.16]
* 111432646: dehydrogenase/reductase SDR family member 4 [K11147; EC 1.1.-.-]
* 111433275: (S)-2-hydroxy-acid oxidase [K11517; EC 1.1.3.15]
* 111433862: (S)-2-hydroxy-acid oxidase [K11517; EC 1.1.3.15]
* 111457613: (S)-2-hydroxy-acid oxidase [K11517; EC 1.1.3.15]
* 111457615: (S)-2-hydroxy-acid oxidase [K11517; EC 1.1.3.15]
* 111457616: (S)-2-hydroxy-acid oxidase [K11517; EC 1.1.3.15]
* 111458038: Delta3,5-Delta2,4-dienoyl-CoA isomerase [K12663; EC 5.3.3.21]
* 111455238: 2,4-dienoyl-CoA reductase [(3E)-enoyl-CoA-producing], peroxisomal [K13237; EC 1.3.1.124]
* 111464386: peroxisome biogenesis protein 16 isoform X1 [K13335]
* 111435793: peroxisome biogenesis protein 3-2-like isoform X1 [K13336]
* 111457058: peroxin-1 [K13338; EC 3.6.4.-]
* 111460749: peroxin-6 [K13339; EC 3.6.4.-]
* 111433715: peroxin-7 [K13341]
* 111431159: peroxisome biogenesis protein 5-like [K13342]
* 111436261: peroxisome biogenesis protein 12 [K13345]
* 111443226: peroxisome biogenesis factor 10-like isoform X1 [K13346; EC 2.3.2.27]
* 111445857: peroxisome biogenesis factor 10-like [K13346; EC 2.3.2.27]
* 111441368: protein sym-1-like [K13347]
* 111436049: uncharacterized protein LOC111436049 isoform X1 [K13348]
* 111444406: protein SYM1-like isoform X1 [K13348]
* 111447830: PXMP2/4 family protein 4-like [K13348]
* 111444297: peroxisomal adenine nucleotide carrier 1-like [K13354]
* 111447884: peroxisomal nicotinamide adenine dinucleotide carrier-like isoform X1 [K13354]
* 111458247: peroxisomal nicotinamide adenine dinucleotide carrier [K13354]
* 111435950: ABC transporter D family member 1 [K25819; EC 7.6.2.4]
* 111447558: ABC transporter D family member 1-like [K25819; EC 7.6.2.4]

This pathway is Peroxisome - Cucurbita moschata (crookneck pumpkin).
KEGG pathway cmos04146
Class: Cellular Processes > Transport and catabolism
